Fatty acid beta-oxidation in Citrobacter koseri ATCC BAA-895

Class: Lipid metabolism. Proteins placed by automatic annotation (unreviewed entries).

Member: long-chain-acyl-CoA dehydrogenase (EC 1.3.8.8); medium-chain acyl-CoA dehydrogenase (EC 1.3.8.7). Genes: CKO_02965 (A8AKQ7)
  a long-chain 2,3-saturated fatty acyl-CoA + oxidized [electron-transfer flavoprotein] + H(+) = a long-chain (2E)-enoyl-CoA + reduced [electron-transfer flavoprotein] [RHEA:17721]
  a medium-chain 2,3-saturated fatty acyl-CoA + oxidized [electron-transfer flavoprotein] + H(+) = a medium-chain (2E)-enoyl-CoA + reduced [electron-transfer flavoprotein] [RHEA:14477]
